# Mismatch repair - Draconibacterium halophilum
KEGG pathway drc03430
Organism: Draconibacterium halophilum (Prokaryotes > Bacteria > Bacteroidota > Draconibacterium)
Projected from a reference pathway through KEGG orthologs, so not all of it need apply to this organism.
Only part of this genome's gene assignments is listed here.
Class: Genetic Information Processing > Replication and repair

Genes:
  ligA (G0Q07_09735): NAD-dependent DNA ligase LigA [K01972; EC 6.5.1.2]
  dnaE (G0Q07_03820): DNA polymerase III subunit alpha [K02337; EC 2.7.7.7]
  G0Q07_10995: DNA polymerase III subunit alpha [K02337; EC 2.7.7.7]
  dnaN (G0Q07_16550): DNA polymerase III subunit beta [K02338; EC 2.7.7.7]
  holA (G0Q07_12915): DNA polymerase III subunit delta [K02340; EC 2.7.7.7]
  G0Q07_00615: DNA polymerase III subunit delta [K02341; EC 2.7.7.7]
  G0Q07_06865: 3'-5' exonuclease [K02342; EC 2.7.7.7]
  G0Q07_16545: 3'-5' exonuclease [K02342; EC 2.7.7.7]
  G0Q07_08630: DNA polymerase III subunit gamma/tau [K02343; EC 2.7.7.7]
  ssb (G0Q07_08950): single-stranded DNA-binding protein [K03111]
  G0Q07_15090: single-stranded DNA-binding protein [K03111]
  mutS (G0Q07_18815): DNA mismatch repair protein MutS [K03555]
  mutL (G0Q07_03955): DNA mismatch repair protein MutL [K03572]
  xseB (G0Q07_16760): exodeoxyribonuclease VII small subunit [K03602; EC 3.1.11.6]
  recJ (G0Q07_04385): single-stranded-DNA-specific exonuclease [K07462; EC 3.1.-.-]
